Sterol biosynthesis

Organism: Secale cereale
Source: Plant Reactome R-SCR-1119370; GO: sterol biosynthetic process (GO:0016126)

Inferred computationally, by protein orthology, from the curated rice pathway; names of forms and residue numbers follow that pathway's proteins.

Parent pathway: Secondary metabolism

Steps, following the curated links (steps without a link are placed after those that make their inputs):

Reaction 1: Sterol 14-demethylase
Inputs: NADPH + O2 + obtusifoliol + H+
Outputs: H2O + NADP+ + HCOOH + (4alpha)-methyl-(5alpha)-ergosta-8,14,24(28)-trien-3beta-ol
Takes place in: cytosol
Catalyst: Homologues of cytochrome P450 (LOC_OS05G34380.1), sterol 14-demethylase activity (EC 1.14.14.154)
Where:
  HCOOH = formate
  Homologues of cytochrome P450 (LOC_OS05G34380.1) = any of SECCEUnv1G0543770, SECCEUnv1G0543730, SECCE5Rv1G0375560, SECCE1Rv1G0037610, SECCEUnv1G0543740, SECCE5Rv1G0375550, SECCE1Rv1G0047540
Leads to: step 2

Reaction 2: (4alpha)-methyl-(5alpha)-ergosta-8,14,24(28)-trien-3beta-ol+NADPH->4alpha-methylfecosterol+NADP+
Inputs: (4alpha)-methyl-(5alpha)-ergosta-8,14,24(28)-trien-3beta-ol + NADPH
Outputs: 4alpha-methylfecosterol + NADP+
Takes place in: cytosol
Catalyst: SECCE1Rv1G0060020, Delta14-sterol reductase activity (EC 1.3.1.70)
Leads to: step 3

Reaction 3: 4alpha-methylfecosterol->24-methylenelophenol
Inputs: 4alpha-methylfecosterol
Outputs: 24-methylenelophenol
Takes place in: cytosol
Catalyst: SECCE3Rv1G0157040, cholestenol delta-isomerase activity (EC 5.3.3.5)
Where:
  24-methylenelophenol = 24-methylidenelophenol
Leads to: step 4

Reaction 4: 24-methylenesterol C-methyltransferase
Inputs: 24-methylenelophenol + AdoMet
Outputs: 24-ethylidenelophenol + AdoHcy
Takes place in: cytosol
Catalyst: Homologues of C-methyltransferase (LOC_OS03G04340.1), 24-methylenesterol C-methyltransferase activity (EC 2.1.1.143)
Where:
  AdoMet = S-adenosyl-L-methionine zwitterion
  24-ethylidenelophenol = (Z)-24-ethylidenelophenol
  AdoHcy = S-adenosyl-L-homocysteine zwitterion
  Homologues of C-methyltransferase (LOC_OS03G04340.1) = any of SECCE5Rv1G0368330, SECCE1Rv1G0031260

Reaction 5: Farnesyl-diphosphate farnesyltransferase
Inputs: FAPP
Outputs: PPi + PSQPP
Takes place in: cytosol
Catalyst: SECCE5Rv1G0361770, obsolete farnesyl-diphosphate farnesyltransferase activity (EC 2.5.1.21)
Where:
  FAPP = 2-trans,6-trans-farnesyl diphosphate(3-)
  PSQPP = presqualene diphosphate
Leads to: step 6

Reaction 6: presqualene diphosphate+NAD(P)H->squalene+NAD(P)++diphosphate
Inputs: PSQPP + NAD(P)H
Outputs: SQNE + NAD(P)+ + PPi
Takes place in: cytosol
Catalyst: SECCE5Rv1G0361770, obsolete farnesyl-diphosphate farnesyltransferase activity (EC 2.5.1.21)
Where:
  NAD(P)H = any of NADH, NADPH
  SQNE = squalene
  NAD(P)+ = any of NAD+, NADP+

Reaction 7: S-adenosyl-L-methionine+cycloartenol->S-adenosyl-L-homocysteine+24-methylenecycloartenol
Inputs: AdoMet + cycloartenol
Outputs: AdoHcy + 24-methylenecycloartenol
Takes place in: cytosol
Catalyst: SECCE5Rv1G0369450, sterol 24-C-methyltransferase activity (EC 2.1.1.41)

Reaction 8: 5-dehydro episterol+NADPH->24-methylenecholesterol+NADP+
Inputs: 5-dehydro episterol + NADPH
Outputs: 24-methylenecholesterol + NADP+
Takes place in: cytosol
Catalyst: SECCE6Rv1G0430660, 7-dehydrocholesterol reductase activity (EC 1.3.1.21)

Genes (14): SECCE1Rv1G0031260, SECCE1Rv1G0037610, SECCE1Rv1G0047540, SECCE1Rv1G0060020, SECCE3Rv1G0157040, SECCE5Rv1G0361770, SECCE5Rv1G0368330, SECCE5Rv1G0369450, SECCE5Rv1G0375550, SECCE5Rv1G0375560, SECCE6Rv1G0430660, SECCEUnv1G0543730, SECCEUnv1G0543740, SECCEUnv1G0543770